A KEGG organism pathway
Organism: Candidatus Nanohalovita haloferacivicina (Prokaryotes > Archaea > Nanohalarchaeota > Nanohalovita)
Derived from the reference map by orthology, which does not show that the pathway is active here.
Only part of this genome's gene assignments is listed here.

Genes
tbp (HBNXNv_0851): transcription initiation factor TFIID TATA-box-binding protein [K03120]
tfb2 (HBNXNv_0870): transcription initiation factor TFIIB [K03124]

Name of this pathway: Basal transcription factors - Candidatus Nanohalovita haloferacivicina
KEGG pathway nhf03022
Class: Genetic Information Processing > Transcription
